# Peptidoglycan biosynthesis - Rickettsia philipii
KEGG pathway rph00550
Organism: Rickettsia philipii (Prokaryotes > Bacteria > Alphaproteobacteria > Rickettsia)
Genes are placed on KEGG's reference pathway by orthology. The organism may not use every step.
Class: Metabolism > Glycan biosynthesis and metabolism

Reactions
- UDP-N-acetyl-alpha-D-glucosamine => UDP-N-acetyl-3-(1-carboxyvinyl)-D-glucosamine. Phosphoenolpyruvate + UDP-N-acetyl-alpha-D-glucosamine <=> UDP-N-acetyl-3-(1-carboxyvinyl)-D-glucosamine + Orthophosphate (R00660, EC 2.5.1.7). Catalysed by UDP-N-acetylglucosamine 1-carboxyvinyltransferase: RSA_04890.
- UDP-N-acetyl-3-(1-carboxyvinyl)-D-glucosamine => UDP-N-acetylmuramate. UDP-N-acetylmuramate + NAD+ <=> UDP-N-acetyl-3-(1-carboxyvinyl)-D-glucosamine + NADH + H+ (R03191, EC 1.3.1.98). Catalysed by UDP-N-acetylmuramate dehydrogenase: murB (RSA_01845).
- UDP-N-acetylmuramate => UDP-N-acetylmuramoyl-L-alanine. ATP + UDP-N-acetylmuramate + L-Alanine <=> ADP + Orthophosphate + UDP-N-acetylmuramoyl-L-alanine (R03193, EC 6.3.2.8). Catalysed by UDP-N-acetylmuramate--alanine ligase: murC (RSA_01840).
- UDP-N-acetylmuramoyl-L-alanine => UDP-N-acetylmuramoyl-L-alanyl-D-glutamate. ATP + UDP-N-acetylmuramoyl-L-alanine + D-Glutamate <=> ADP + Orthophosphate + UDP-N-acetylmuramoyl-L-alanyl-D-glutamate (R02783, EC 6.3.2.9). Catalysed by UDP-N-acetylmuramoylalanine--D-glutamate ligase: murD (RSA_03100).
- UDP-N-acetylmuramoyl-L-alanyl-gamma-D-glutamyl-L-lysine + D-Alanyl-D-alanine => UDPMurNAc(oyl-L-Ala-D-gamma-Glu-L-Lys-D-Ala-D-Ala). ATP + UDP-N-acetylmuramoyl-L-alanyl-gamma-D-glutamyl-L-lysine + D-Alanyl-D-alanine <=> ADP + Orthophosphate + UDPMurNAc(oyl-L-Ala-D-gamma-Glu-L-Lys-D-Ala-D-Ala) (R04573, EC 6.3.2.10). Catalysed by UDP-N-acetylmuramoyl-tripeptide--D-alanyl-D-alanine ligase: RSA_05045.
- UDPMurNAc(oyl-L-Ala-D-gamma-Glu-L-Lys-D-Ala-D-Ala) + di-trans,poly-cis-Undecaprenyl phosphate => MurAc(oyl-L-Ala-D-gamma-Glu-L-Lys-D-Ala-D-Ala)-diphospho-undecaprenol. UDPMurNAc(oyl-L-Ala-D-gamma-Glu-L-Lys-D-Ala-D-Ala) + di-trans,poly-cis-Undecaprenyl phosphate <=> UMP + MurAc(oyl-L-Ala-D-gamma-Glu-L-Lys-D-Ala-D-Ala)-diphospho-undecaprenol (R05629, EC 2.7.8.13). Catalysed by phospho-N-acetylmuramoyl-pentapeptide-transferase: mraY (RSA_05040).
- MurAc(oyl-L-Ala-D-gamma-Glu-L-Lys-D-Ala-D-Ala)-diphospho-undecaprenol => Undecaprenyl-diphospho-N-acetylmuramoyl-(N-acetylglucosamine)-L-alanyl-gamma-D-glutamyl-L-lysyl-D-alanyl-D-alanine. MurAc(oyl-L-Ala-D-gamma-Glu-L-Lys-D-Ala-D-Ala)-diphospho-undecaprenol + UDP-N-acetyl-alpha-D-glucosamine <=> Undecaprenyl-diphospho-N-acetylmuramoyl-(N-acetylglucosamine)-L-alanyl-gamma-D-glutamyl-L-lysyl-D-alanyl-D-alanine + UDP (R05662, EC 2.4.1.227). Catalysed by UDP-N-acetylglucosamine--N-acetylmuramyl-(pentapeptide) pyrophosphoryl-undecaprenol N-acetylglucosamine transferase: murG (RSA_03110).
- UDP-N-acetylmuramoyl-L-alanyl-D-glutamate => UDP-N-acetylmuramoyl-L-alanyl-gamma-D-glutamyl-meso-2,6-diaminopimelate. ATP + UDP-N-acetylmuramoyl-L-alanyl-D-glutamate + meso-2,6-Diaminoheptanedioate <=> ADP + Orthophosphate + UDP-N-acetylmuramoyl-L-alanyl-gamma-D-glutamyl-meso-2,6-diaminopimelate (R02788, EC 6.3.2.13). Catalysed by UDP-N-acetylmuramoyl-L-alanyl-D-glutamate--2,6-diaminopimelate ligase: murE (RSA_05050).
- UDP-N-acetylmuramoyl-L-alanyl-gamma-D-glutamyl-meso-2,6-diaminopimelate + D-Alanyl-D-alanine => UDP-N-acetylmuramoyl-L-alanyl-D-glutamyl-6-carboxy-L-lysyl-D-alanyl-D-alanine. ATP + UDP-N-acetylmuramoyl-L-alanyl-gamma-D-glutamyl-meso-2,6-diaminopimelate + D-Alanyl-D-alanine <=> ADP + Orthophosphate + UDP-N-acetylmuramoyl-L-alanyl-D-glutamyl-6-carboxy-L-lysyl-D-alanyl-D-alanine (R04617, EC 6.3.2.10). Catalysed by UDP-N-acetylmuramoyl-tripeptide--D-alanyl-D-alanine ligase: RSA_05045.
- UDP-N-acetylmuramoyl-L-alanyl-D-glutamyl-6-carboxy-L-lysyl-D-alanyl-D-alanine + di-trans,poly-cis-Undecaprenyl phosphate => Undecaprenyl-diphospho-N-acetylmuramoyl-L-alanyl-D-glutamyl-meso-2,6-diaminopimeloyl-D-alanyl-D-alanine. UDP-N-acetylmuramoyl-L-alanyl-D-glutamyl-6-carboxy-L-lysyl-D-alanyl-D-alanine + di-trans,poly-cis-Undecaprenyl phosphate <=> UMP + Undecaprenyl-diphospho-N-acetylmuramoyl-L-alanyl-D-glutamyl-meso-2,6-diaminopimeloyl-D-alanyl-D-alanine (R05630, EC 2.7.8.13). Catalysed by phospho-N-acetylmuramoyl-pentapeptide-transferase: mraY.
- Undecaprenyl-diphospho-N-acetylmuramoyl-L-alanyl-D-glutamyl-meso-2,6-diaminopimeloyl-D-alanyl-D-alanine => Undecaprenyl-diphospho-N-acetylmuramoyl-(N-acetylglucosamine)-L-alanyl-D-glutamyl-meso-2,6-diaminopimeloyl-D-alanyl-D-alanine. Undecaprenyl-diphospho-N-acetylmuramoyl-L-alanyl-D-glutamyl-meso-2,6-diaminopimeloyl-D-alanyl-D-alanine + UDP-N-acetyl-alpha-D-glucosamine <=> Undecaprenyl-diphospho-N-acetylmuramoyl-(N-acetylglucosamine)-L-alanyl-D-glutamyl-meso-2,6-diaminopimeloyl-D-alanyl-D-alanine + UDP (R05032, EC 2.4.1.227). Catalysed by UDP-N-acetylglucosamine--N-acetylmuramyl-(pentapeptide) pyrophosphoryl-undecaprenol N-acetylglucosamine transferase: murG.
- UDP-N-acetyl-3-(1-carboxyvinyl)-D-glucosamine => UDP-N-acetylmuramate. UDP-N-acetylmuramate + NADP+ <=> UDP-N-acetyl-3-(1-carboxyvinyl)-D-glucosamine + NADPH + H+ (R03192, EC 1.3.1.98). Catalysed by UDP-N-acetylmuramate dehydrogenase: murB.
- D-Alanine <=> D-Alanyl-D-alanine. ATP + 2 D-Alanine <=> ADP + Orthophosphate + D-Alanyl-D-alanine (R01150, EC 6.3.2.4). Catalysed by D-alanine-D-alanine ligase: ddl (RSA_01850).
- trans,trans-Farnesyl diphosphate => di-trans,poly-cis-Undecaprenyl diphosphate. trans,trans-Farnesyl diphosphate + 8 Isopentenyl diphosphate <=> di-trans,poly-cis-Undecaprenyl diphosphate + 8 Diphosphate (R06447, EC 2.5.1.31). Catalysed by undecaprenyl diphosphate synthase: RSA_03275.

Other genes on the map
- RSA_06845: multimodular transpeptidase-transglycosylase PBP 1A [K05366; EC 2.4.99.28, 3.4.16.4]
- RSA_04750: penicillin-binding protein [K05515; EC 3.4.16.4]
- RSA_04765: penicillin-binding protein [K03587; EC 3.4.16.4]
- RSA_02985: penicillin-binding protein dacF [K07258; EC 3.4.16.4]
